One subsystem of AGORA2 Streptococcus agalactiae ERR2221173, a genome-scale metabolic model of Streptococcus agalactiae ERR2221173, version 2.01: 112 reactions and 7 genes.

1. 10-methyl-undecanoyl-ACPmalonyl-[acyl-carrier-protein] C-acyltransferase (decarboxylating), EC 2.3.1.41
   10-methyl-undecanoyl-ACP + H+ + Malonyl-[acyl-carrier protein] => 12-methyl-3-oxo-tridecanoyl-ACP + acyl carrier protein + CO2  (cytosol)
   Genes: ERR2221173.contigs.RAST.CDS.1044 and (ERR2221173.contigs.RAST.CDS.1501 or ERR2221173.contigs.RAST.CDS.1049)

2. 12-methyl-3-oxo-tridecanoyl-ACPNADP+ oxidoreductase, EC 1.1.1.100
   12-methyl-3-oxo-tridecanoyl-ACP + H+ + NADPH <=> 12-methyl-3-hydroxy-tridecanoyl-ACP + NADP+  (cytosol)
   Genes: ERR2221173.contigs.RAST.CDS.1494 or ERR2221173.contigs.RAST.CDS.1048

3. 12-methyl-tridecanoyl-ACPmalonyl-[acyl-carrier-protein] C-acyltransferase (decarboxylating), EC 2.3.1.41
   12-methyl-tridecanoyl-ACP + H+ + Malonyl-[acyl-carrier protein] => 14-methyl-3-oxo-pentadecanoyl-ACP + acyl carrier protein + CO2  (cytosol)
   Genes: (ERR2221173.contigs.RAST.CDS.1501 or ERR2221173.contigs.RAST.CDS.1049) and ERR2221173.contigs.RAST.CDS.1044

4. 14-methyl-3-oxo-pentadecanoyl-ACPNADP+ oxidoreductase, EC 1.1.1.100
   14-methyl-3-oxo-pentadecanoyl-ACP + H+ + NADPH <=> 14-methyl-3-hydroxy-pentadecanoyl-ACP + NADP+  (cytosol)
   Genes: ERR2221173.contigs.RAST.CDS.1494 or ERR2221173.contigs.RAST.CDS.1048

5. 2-methylpropionyl-ACPmalonyl-[acyl-carrier-protein] C-acyltransferase (decarboxylating), EC 2.3.1.41
   2-methylpropionyl-ACP,isobutyryl-ACP + H+ + Malonyl-[acyl-carrier protein] => 4-methyl-3-oxo-pentanoyl-ACP + acyl carrier protein + CO2  (cytosol)
   Genes: (ERR2221173.contigs.RAST.CDS.1049 or ERR2221173.contigs.RAST.CDS.1501) and ERR2221173.contigs.RAST.CDS.1044

6. 4-methyl-3-oxo-pentanoyl-ACPNADP+ oxidoreductase, EC 1.1.1.100
   4-methyl-3-oxo-pentanoyl-ACP + H+ + NADPH <=> 4-methyl-3-hydroxy-pentanoyl-ACP + NADP+  (cytosol)
   Genes: ERR2221173.contigs.RAST.CDS.1494 or ERR2221173.contigs.RAST.CDS.1048

7. 3-methylbutanoyl-ACPmalonyl-[acyl-carrier-protein] C-acyltransferase (decarboxylating), EC 2.3.1.41
   3-methylbutanoyl-ACP,isovaleryl-ACP + H+ + Malonyl-[acyl-carrier protein] => 5-methyl-3-oxo-hexanoyl-ACP + acyl carrier protein + CO2  (cytosol)
   Genes: (ERR2221173.contigs.RAST.CDS.1501 or ERR2221173.contigs.RAST.CDS.1049) and ERR2221173.contigs.RAST.CDS.1044

8. 5-methyl-3-oxo-hexanoyl-ACPNADP+ oxidoreductase, EC 1.1.1.100
   5-methyl-3-oxo-hexanoyl-ACP + H+ + NADPH <=> 5-methyl-3-hydroxy-hexanoyl-ACP + NADP+  (cytosol)
   Genes: ERR2221173.contigs.RAST.CDS.1048 or ERR2221173.contigs.RAST.CDS.1494

9. 5-methyl-3-hydroxy-hexanoyl-ACP hydro-lyase, EC 4.2.1.59
   5-methyl-3-hydroxy-hexanoyl-ACP => 5-methyl-trans-hex-2-enoyl-ACP + H2O  (cytosol)

10. 5mthex2eACP[c][e]:nad[c]P+ oxidoreductase (A-specific), EC 1.3.1.10
   5-methyl-trans-hex-2-enoyl-ACP + H+ + NADPH => 5-methyl-hexanoyl-ACP + NADP+  (cytosol)

11. 5-methyl-hexanoyl-ACPmalonyl-[acyl-carrier-protein] C-acyltransferase (decarboxylating), EC 2.3.1.41
   5-methyl-hexanoyl-ACP + H+ + Malonyl-[acyl-carrier protein] => 7-methyl-3-oxo-octanoyl-ACP + acyl carrier protein + CO2  (cytosol)
   Genes: ERR2221173.contigs.RAST.CDS.1044 and (ERR2221173.contigs.RAST.CDS.1049 or ERR2221173.contigs.RAST.CDS.1501)

12. 7-methyl-3-oxo-octanoyl-ACPNADP+ oxidoreductase, EC 1.1.1.100
   7-methyl-3-oxo-octanoyl-ACP + H+ + NADPH <=> 7-methyl-3-hydroxy-octanoyl-ACP + NADP+  (cytosol)
   Genes: ERR2221173.contigs.RAST.CDS.1494 or ERR2221173.contigs.RAST.CDS.1048

13. 7-methyl-3-hydroxy-octanoyl-ACP hydro-lyase, EC 4.2.1.59
   7-methyl-3-hydroxy-octanoyl-ACP => 7-methyl-trans-oct-2-enoyl-ACP + H2O  (cytosol)

14. 7mtoct2eACP[c][e]:nad[c]P+ oxidoreductase (A-specific), EC 1.3.1.10
   7-methyl-trans-oct-2-enoyl-ACP + H+ + NADPH => 7-methyl-octanoyl-ACP + NADP+  (cytosol)

15. 7-methyl-octanoyl-ACPmalonyl-[acyl-carrier-protein] C-acyltransferase (decarboxylating), EC 2.3.1.41
   7-methyl-octanoyl-ACP + H+ + Malonyl-[acyl-carrier protein] => 9-methyl-3-oxo-decanoyl-ACP + acyl carrier protein + CO2  (cytosol)
   Genes: ERR2221173.contigs.RAST.CDS.1044 and (ERR2221173.contigs.RAST.CDS.1501 or ERR2221173.contigs.RAST.CDS.1049)

16. 9-methyl-3-oxo-decanoyl-ACPNADP+ oxidoreductase, EC 1.1.1.100
   9-methyl-3-oxo-decanoyl-ACP + H+ + NADPH <=> 9-methyl-3-hydroxy-decanoyl-ACP + NADP+  (cytosol)
   Genes: ERR2221173.contigs.RAST.CDS.1494 or ERR2221173.contigs.RAST.CDS.1048

17. 9-methyl-3-hydroxy-decanoyl-ACP hydro-lyase, EC 4.2.1.59
   9-methyl-3-hydroxy-decanoyl-ACP => 9-methyl-trans-dec-2-enoyl-ACP + H2O  (cytosol)

18. 9-methyl-trans-dec-2-enoyl-ACPNAD+ oxidoreductase (A-specific), EC 1.3.1.9
   9-methyl-trans-dec-2-enoyl-ACP + H+ + NADH => 9-methyl-decanoyl-ACP + NAD+  (cytosol)

19. 9-methyl-decanoyl-ACPmalonyl-[acyl-carrier-protein] C-acyltransferase (decarboxylating), EC 2.3.1.41
   9-methyl-decanoyl-ACP + H+ + Malonyl-[acyl-carrier protein] => 11-methyl-3-oxo-dodecanoyl-ACP + acyl carrier protein + CO2  (cytosol)
   Genes: (ERR2221173.contigs.RAST.CDS.1049 or ERR2221173.contigs.RAST.CDS.1501) and ERR2221173.contigs.RAST.CDS.1044

20. 11-methyl-3-oxo-dodecanoyl-ACPNADP+ oxidoreductase, EC 1.1.1.100
   11-methyl-3-oxo-dodecanoyl-ACP + H+ + NADPH <=> 11-methyl-3-hydroxy-dodecanoyl-ACP + NADP+  (cytosol)
   Genes: ERR2221173.contigs.RAST.CDS.1494 or ERR2221173.contigs.RAST.CDS.1048

21. 11-methyl-3-hydroxy-dodecanoyl-ACP hydro-lyase, EC 4.2.1.59
   11-methyl-3-hydroxy-dodecanoyl-ACP => 11-methyl-trans-dodec-2-enoyl-ACP + H2O  (cytosol)

22. 11-methyl-trans-dodec-2-enoyl-ACPNAD+ oxidoreductase (A-specific), EC 1.3.1.9
   11-methyl-trans-dodec-2-enoyl-ACP + H+ + NADH => 11-methyl-dodecanoyl-ACP + NAD+  (cytosol)

23. 11-methyl-dodecanoyl-ACPmalonyl-[acyl-carrier-protein] C-acyltransferase (decarboxylating), EC 2.3.1.41
   11-methyl-dodecanoyl-ACP + H+ + Malonyl-[acyl-carrier protein] => 13-methyl-3-oxo-tetra-decanoyl-ACP + acyl carrier protein + CO2  (cytosol)
   Genes: ERR2221173.contigs.RAST.CDS.1044 and (ERR2221173.contigs.RAST.CDS.1501 or ERR2221173.contigs.RAST.CDS.1049)

24. 13-methyl-3-oxo-tetra-decanoyl-ACPNADP+ oxidoreductase, EC 1.1.1.100
   13-methyl-3-oxo-tetra-decanoyl-ACP + H+ + NADPH <=> 13-methyl-3-hydroxy-tetra-decanoyl-ACP + NADP+  (cytosol)
   Genes: ERR2221173.contigs.RAST.CDS.1048 or ERR2221173.contigs.RAST.CDS.1494

25. 13-methyl-3-hydroxy-tetra-decanoyl-ACP hydro-lyase, EC 4.2.1.59
   13-methyl-3-hydroxy-tetra-decanoyl-ACP => 13-methyl-trans-tetra-dec-2-enoyl-ACP + H2O  (cytosol)

26. 13-methyl-trans-tetra-dec-2-enoyl-ACPNAD+ oxidoreductase (A-specific), EC 1.3.1.9
   13-methyl-trans-tetra-dec-2-enoyl-ACP + H+ + NADH => 13-methyl-tetra-decanoyl-ACP + NAD+  (cytosol)

27. 13-methyl-tetra-decanoyl-ACPmalonyl-[acyl-carrier-protein] C-acyltransferase (decarboxylating), EC 2.3.1.41
   13-methyl-tetra-decanoyl-ACP + H+ + Malonyl-[acyl-carrier protein] => 15-methyl-3-oxo-hexa-decanoyl-ACP + acyl carrier protein + CO2  (cytosol)
   Genes: (ERR2221173.contigs.RAST.CDS.1501 or ERR2221173.contigs.RAST.CDS.1049) and ERR2221173.contigs.RAST.CDS.1044

28. 15-methyl-3-oxo-hexa-decanoyl-ACPNADP+ oxidoreductase, EC 1.1.1.100
   15-methyl-3-oxo-hexa-decanoyl-ACP + H+ + NADPH <=> 15-methyl-3-hydroxy-hexa-decanoyl-ACP + NADP+  (cytosol)
   Genes: ERR2221173.contigs.RAST.CDS.1494 or ERR2221173.contigs.RAST.CDS.1048

29. 15-methyl-3-hydroxy-hexa-decanoyl-ACP hydro-lyase, EC 4.2.1.59
   15-methyl-3-hydroxy-hexa-decanoyl-ACP => 15-methyl-trans-hexa-dec-2-enoyl-ACP + H2O  (cytosol)

30. 15mtpalm2eACP[c][e]:nad[c]P+ oxidoreductase (A-specific), EC 1.3.1.10
   15-methyl-trans-hexa-dec-2-enoyl-ACP + H+ + NADPH => 15-methyl-hexa-decanoyl-ACP + NADP+  (cytosol)

31. 4-methyl-3-oxo-hexanoyl-ACPmalonyl-[acyl-carrier-protein] C-acyltransferase (decarboxylating), EC 2.3.1.41
   2-methylbutanoyl-ACP,2-methylbutyryl-ACP + H+ + Malonyl-[acyl-carrier protein] => 4-methyl-3-oxo-hexanoyl-ACP + acyl carrier protein + CO2  (cytosol)
   Genes: (ERR2221173.contigs.RAST.CDS.1049 or ERR2221173.contigs.RAST.CDS.1501) and ERR2221173.contigs.RAST.CDS.1044

32. 4-methyl-3-oxo-hexanoyl-ACPNADP+ oxidoreductase, EC 1.1.1.100
   4-methyl-3-oxo-hexanoyl-ACP + H+ + NADPH <=> 4-methyl-3-hydroxy-hexanoyl-ACP + NADP+  (cytosol)
   Genes: ERR2221173.contigs.RAST.CDS.1494 or ERR2221173.contigs.RAST.CDS.1048

33. 4-methyl-3-hydroxy-hexanoyl-ACP hydro-lyase, EC 4.2.1.59
   4-methyl-3-hydroxy-hexanoyl-ACP => 4-methyl-trans-hex-2-enoyl-ACP + H2O  (cytosol)

34. 4mthex2eACP[c][e]:nad[c]P+ oxidoreductase (A-specific), EC 1.3.1.10
   4-methyl-trans-hex-2-enoyl-ACP + H+ + NADPH => 4-methyl-hexanoyl-ACP + NADP+  (cytosol)

35. 4-methyl-hexanoyl-ACPmalonyl-[acyl-carrier-protein] C-acyltransferase (decarboxylating), EC 2.3.1.41
   4-methyl-hexanoyl-ACP + H+ + Malonyl-[acyl-carrier protein] => 6-methyl-3-oxo-octanoyl-ACP + acyl carrier protein + CO2  (cytosol)
   Genes: ERR2221173.contigs.RAST.CDS.1044 and (ERR2221173.contigs.RAST.CDS.1049 or ERR2221173.contigs.RAST.CDS.1501)

36. 6-methyl-3-oxo-octanoyl-ACPNADP+ oxidoreductase, EC 1.1.1.100
   6-methyl-3-oxo-octanoyl-ACP + H+ + NADPH <=> 6-methyl-3-hydroxy-octanoyl-ACP + NADP+  (cytosol)
   Genes: ERR2221173.contigs.RAST.CDS.1048 or ERR2221173.contigs.RAST.CDS.1494

37. 6-methyl-3-hydroxy-octanoyl-ACP hydro-lyase, EC 4.2.1.59
   6-methyl-3-hydroxy-octanoyl-ACP => 6-methyl-trans-oct-2-enoyl-ACP + H2O  (cytosol)

38. 6-methyl-trans-oct-2-enoyl-ACPNAD+ oxidoreductase (A-specific), EC 1.3.1.9
   6-methyl-trans-oct-2-enoyl-ACP + H+ + NADH => 6-methyl-octanoyl-ACP + NAD+  (cytosol)

39. 6-methyl-octanoyl-ACPmalonyl-[acyl-carrier-protein] C-acyltransferase (decarboxylating), EC 2.3.1.41
   6-methyl-octanoyl-ACP + H+ + Malonyl-[acyl-carrier protein] => 8-methyl-3-oxo-decanoyl-ACP + acyl carrier protein + CO2  (cytosol)
   Genes: ERR2221173.contigs.RAST.CDS.1044 and (ERR2221173.contigs.RAST.CDS.1049 or ERR2221173.contigs.RAST.CDS.1501)

40. 8-methyl-3-oxo-decanoyl-ACPNADP+ oxidoreductase, EC 1.1.1.100
   8-methyl-3-oxo-decanoyl-ACP + H+ + NADPH <=> 8-methyl-3-hydroxy-decanoyl-ACP + NADP+  (cytosol)
   Genes: ERR2221173.contigs.RAST.CDS.1048 or ERR2221173.contigs.RAST.CDS.1494

41. 8-methyl-3-hydroxy-decanoyl-ACP hydro-lyase, EC 4.2.1.59
   8-methyl-3-hydroxy-decanoyl-ACP => 8-methyl-trans-dec-2-enoyl-ACP + H2O  (cytosol)

42. 8-methyl-trans-dec-2-enoyl-ACPNAD+ oxidoreductase (A-specific), EC 1.3.1.9
   8-methyl-trans-dec-2-enoyl-ACP + H+ + NADH => 8-methyl-decanoyl-ACP + NAD+  (cytosol)

43. 8-methyl-decanoyl-ACPmalonyl-[acyl-carrier-protein] C-acyltransferase (decarboxylating), EC 2.3.1.41
   8-methyl-decanoyl-ACP + H+ + Malonyl-[acyl-carrier protein] => 10-methyl-3-oxo-dodecanoyl-ACP + acyl carrier protein + CO2  (cytosol)
   Genes: ERR2221173.contigs.RAST.CDS.1044 and (ERR2221173.contigs.RAST.CDS.1049 or ERR2221173.contigs.RAST.CDS.1501)

44. 10-methyl-3-oxo-dodecanoyl-ACPNADP+ oxidoreductase, EC 1.1.1.100
   10-methyl-3-oxo-dodecanoyl-ACP + H+ + NADPH <=> 10-methyl-3-hydroxy-dodecanoyl-ACP + NADP+  (cytosol)
   Genes: ERR2221173.contigs.RAST.CDS.1494 or ERR2221173.contigs.RAST.CDS.1048

45. 10-methyl-3-hydroxy-dodecanoyl-ACP hydro-lyase, EC 4.2.1.59
   10-methyl-3-hydroxy-dodecanoyl-ACP => 10-methyl-trans-dodec-2-enoyl-ACP + H2O  (cytosol)

46. 10mtddec2eACP[c][e]:nad[c]P+ oxidoreductase (A-specific), EC 1.3.1.10
   10-methyl-trans-dodec-2-enoyl-ACP + H+ + NADPH => 10-methyl-dodecanoyl-ACP + NADP+  (cytosol)

47. 10-methyl-dodecanoyl-ACPmalonyl-[acyl-carrier-protein] C-acyltransferase (decarboxylating), EC 2.3.1.41
   10-methyl-dodecanoyl-ACP + H+ + Malonyl-[acyl-carrier protein] => 12-methyl-3-oxo-tetra-decanoyl-ACP + acyl carrier protein + CO2  (cytosol)
   Genes: ERR2221173.contigs.RAST.CDS.1044 and (ERR2221173.contigs.RAST.CDS.1049 or ERR2221173.contigs.RAST.CDS.1501)

48. 12-methyl-3-oxo-tetra-decanoyl-ACPNADP+ oxidoreductase, EC 1.1.1.100
   12-methyl-3-oxo-tetra-decanoyl-ACP + H+ + NADPH <=> 12-methyl-3-hydroxy-tetra-decanoyl-ACP + NADP+  (cytosol)
   Genes: ERR2221173.contigs.RAST.CDS.1494 or ERR2221173.contigs.RAST.CDS.1048

49. 12-methyl-3-hydroxy-tetra-decanoyl-ACP hydro-lyase, EC 4.2.1.59
   12-methyl-3-hydroxy-tetra-decanoyl-ACP => 12-methyl-trans-tetra-dec-2-enoyl-ACP + H2O  (cytosol)

50. 12-methyl-trans-tetra-dec-2-enoyl-ACPNAD+ oxidoreductase (A-specific), EC 1.3.1.9
   12-methyl-trans-tetra-dec-2-enoyl-ACP + H+ + NADH => 12-methyl-tetra-decanoyl-ACP + NAD+  (cytosol)

51. 12-methyl-tetra-decanoyl-ACPmalonyl-[acyl-carrier-protein] C-acyltransferase (decarboxylating), EC 2.3.1.41
   12-methyl-tetra-decanoyl-ACP + H+ + Malonyl-[acyl-carrier protein] => 14-methyl-3-oxo-hexa-decanoyl-ACP + acyl carrier protein + CO2  (cytosol)
   Genes: (ERR2221173.contigs.RAST.CDS.1049 or ERR2221173.contigs.RAST.CDS.1501) and ERR2221173.contigs.RAST.CDS.1044

52. 14-methyl-3-oxo-hexa-decanoyl-ACPNADP+ oxidoreductase, EC 1.1.1.100
   14-methyl-3-oxo-hexa-decanoyl-ACP + H+ + NADPH <=> 14-methyl-3-hydroxy-hexa-decanoyl-ACP + NADP+  (cytosol)
   Genes: ERR2221173.contigs.RAST.CDS.1048 or ERR2221173.contigs.RAST.CDS.1494

53. 14-methyl-3-hydroxy-hexa-decanoyl-ACP hydro-lyase, EC 4.2.1.59
   14-methyl-3-hydroxy-hexa-decanoyl-ACP => 14-methyl-trans-hexa-dec-2-enoyl-ACP + H2O  (cytosol)

54. 14mtpalm2eACP[c][e]:nad[c]P+ oxidoreductase (A-specific), EC 1.3.1.10
   14-methyl-trans-hexa-dec-2-enoyl-ACP + H+ + NADPH => 14-methyl-hexa-decanoyl-ACP + NADP+  (cytosol)

55. 4-methyl-pentanoyl-ACPmalonyl-[acyl-carrier-protein] C-acyltransferase (decarboxylating), EC 2.3.1.41
   4-methyl-pentanoyl-ACP + H+ + Malonyl-[acyl-carrier protein] => 6-methyl-3-oxo-heptanoyl-ACP + acyl carrier protein + CO2  (cytosol)
   Genes: ERR2221173.contigs.RAST.CDS.1044 and (ERR2221173.contigs.RAST.CDS.1049 or ERR2221173.contigs.RAST.CDS.1501)

56. 6-methyl-3-oxo-heptanoyl-ACPNADP+ oxidoreductase, EC 1.1.1.100
   6-methyl-3-oxo-heptanoyl-ACP + H+ + NADPH <=> 6-methyl-3-hydroxy-heptanoyl-ACP + NADP+  (cytosol)
   Genes: ERR2221173.contigs.RAST.CDS.1048 or ERR2221173.contigs.RAST.CDS.1494

57. 6-methyl-heptanoyl-ACPmalonyl-[acyl-carrier-protein] C-acyltransferase (decarboxylating), EC 2.3.1.41
   6-methyl-heptanoyl-ACP + H+ + Malonyl-[acyl-carrier protein] => 8-methyl-3-oxo-nonanoyl-ACP + acyl carrier protein + CO2  (cytosol)
   Genes: ERR2221173.contigs.RAST.CDS.1044 and (ERR2221173.contigs.RAST.CDS.1049 or ERR2221173.contigs.RAST.CDS.1501)

58. 8-methyl-3-oxo-nonanoyl-ACPNADP+ oxidoreductase, EC 1.1.1.100
   8-methyl-3-oxo-nonanoyl-ACP + H+ + NADPH <=> 8-methyl-3-hydroxy-nonanoyl-ACP + NADP+  (cytosol)
   Genes: ERR2221173.contigs.RAST.CDS.1494 or ERR2221173.contigs.RAST.CDS.1048

59. 8-methyl-nonanoyl-ACPmalonyl-[acyl-carrier-protein] C-acyltransferase (decarboxylating), EC 2.3.1.41
   8-methyl-nonanoyl-ACP + H+ + Malonyl-[acyl-carrier protein] => 10-methyl-3-oxo-undecanoyl-ACP + acyl carrier protein + CO2  (cytosol)
   Genes: ERR2221173.contigs.RAST.CDS.1044 and (ERR2221173.contigs.RAST.CDS.1049 or ERR2221173.contigs.RAST.CDS.1501)

60. 10-methyl-3-oxo-undecanoyl-ACPNADP+ oxidoreductase, EC 1.1.1.100
   10-methyl-3-oxo-undecanoyl-ACP + H+ + NADPH <=> 10-methyl-3-hydroxy-undecanoyl-ACP + NADP+  (cytosol)
   Genes: ERR2221173.contigs.RAST.CDS.1494 or ERR2221173.contigs.RAST.CDS.1048

61. Fatty-Acid- Coenzyme A Ligase (Tetradecanoate), EC 6.2.1.3
   ATP + CoA + tetradecanoate (n-C14:0) => AMP + Diphosphate + Tetradecanoyl-CoA (n-C14:0CoA)  (cytosol)
   Genes: ERR2221173.contigs.RAST.CDS.738

62. C160 Fatty Acid Activation, EC 6.2.1.3
   ATP + CoA + Hexadecanoate (n-C16:0) => AMP + Palmitoyl-CoA (n-C16:0CoA) + Diphosphate  (cytosol)
   Genes: ERR2221173.contigs.RAST.CDS.738

63. Fatty-Acid- Coenzyme A Ligase (Hexadecenoate)
   ATP + CoA + Hexadecenoate (n-C16:1) <=> AMP + Hexadecenoyl-CoA (n-C16:1CoA) + Diphosphate  (cytosol)
   Genes: ERR2221173.contigs.RAST.CDS.738

64. C180 Fatty Acid Activation, EC 6.2.1.3
   ATP + CoA + octadecanoate (n-C18:0) => AMP + Diphosphate + Stearoyl-CoA (n-C18:0CoA)  (cytosol)
   Genes: ERR2221173.contigs.RAST.CDS.738

65. C181 Fatty Acid Activation, EC 6.2.1.3
   ATP + CoA + octadecenoate (n-C18:1) => AMP + Octadecenoyl-CoA (n-C18:1CoA) + Diphosphate  (cytosol)
   Genes: ERR2221173.contigs.RAST.CDS.738

66. fatty-acid--CoA ligase (ANTEISO15), EC 6.2.1.3
   ATP + CoA + Fatty acid (Anteiso-C15:0) <=> fa4coa,Anteiso-C15:0 CoA Anteisopentadecanoyl-CoA + AMP + Diphosphate  (cytosol)
   Genes: ERR2221173.contigs.RAST.CDS.738

67. fatty-acid--CoA ligase (ANTEISO17), EC 6.2.1.3
   ATP + CoA + Fatty acid (Anteiso-C17:0) <=> fa12coa,Anteiso-C17:0 CoA Anteisoheptadecanoyl-CoA + AMP + Diphosphate  (cytosol)
   Genes: ERR2221173.contigs.RAST.CDS.738

68. fatty-acid--CoA ligase (ISO14), EC 6.2.1.3
   ATP + CoA + Fatty acid (Iso-C14:0) <=> AMP + fa1coa,Iso-C14:0 CoA Isotetradecanoyl-CoA + Diphosphate  (cytosol)
   Genes: ERR2221173.contigs.RAST.CDS.738

69. fatty-acid--CoA ligase (ISO15), EC 6.2.1.3
   ATP + CoA + Fatty acid (Iso-C15:0) <=> AMP + fa3coa,Iso-C15:0 CoA Isopentadecanoyl-CoA + Diphosphate  (cytosol)
   Genes: ERR2221173.contigs.RAST.CDS.738

70. fatty-acid--CoA ligase (ISO16), EC 6.2.1.3
   ATP + CoA + Fatty acid (iso-C16:0) <=> AMP + fa6coa,Iso-C16:0 CoA Isohexadecanoyl-CoA + Diphosphate  (cytosol)
   Genes: ERR2221173.contigs.RAST.CDS.738

71. fatty-acid--CoA ligase (ISO17), EC 6.2.1.3
   ATP + CoA + Fatty acid (Iso-C17:0) <=> AMP + fa11coa, Iso-C17:0 CoA Isoheptadecanoyl-CoA + Diphosphate  (cytosol)
   Genes: ERR2221173.contigs.RAST.CDS.738

72. 3-hydroxyacyl-CoA dehydrogenase (acetoacetyl-CoA), EC 1.1.1.35
   Acetoacetyl-CoA + H+ + NADH <=> (S)-3-hydroxybutanoyl-CoA(4-) + NAD+  (cytosol)
   Genes: ERR2221173.contigs.RAST.CDS.1195 and unknown gene

73. 3-hydroxyacyl-CoA dehydrogenase (3-oxohexanoyl-CoA), EC 1.1.1.35
   3-Oxohexanoyl-CoA + H+ + NADH <=> (S)-3-Hydroxyhexanoyl-CoA + NAD+  (cytosol)
   Genes: unknown gene and ERR2221173.contigs.RAST.CDS.1195

74. 3-hydroxyacyl-CoA dehydrogenase (3-oxooctanoyl-CoA), EC 1.1.1.35
   3-Oxooctanoyl-CoA + H+ + NADH <=> (S)-3-Hydroxyoctanoyl-CoA + NAD+  (cytosol)
   Genes: unknown gene and ERR2221173.contigs.RAST.CDS.1195

75. 3-hydroxyacyl-CoA dehydrogenase (3-oxodecanoyl-CoA), EC 1.1.1.35
   3-Oxodecanoyl-CoA + H+ + NADH <=> (S)-3-Hydroxydecanoyl-CoA + NAD+  (cytosol)
   Genes: ERR2221173.contigs.RAST.CDS.1195 and unknown gene

76. 3-hydroxyacyl-CoA dehydrogenase (3-oxododecanoyl-CoA), EC 1.1.1.35
   3-Oxododecanoyl-CoA + H+ + NADH <=> (S)-3-Hydroxydodecanoyl-CoA + NAD+  (cytosol)
   Genes: unknown gene and ERR2221173.contigs.RAST.CDS.1195

77. 3-hydroxyacyl-CoA dehydrogenase (3-oxotetradecanoyl-CoA), EC 1.1.1.35
   3-Oxotetradecanoyl-CoA + H+ + NADH <=> (S)-3-Hydroxytetradecanoyl-CoA + NAD+  (cytosol)
   Genes: unknown gene and ERR2221173.contigs.RAST.CDS.1195

78. 3-hydroxyacyl-CoA dehydrogenase (3-oxohexadecanoyl-CoA), EC 1.1.1.35
   3-oxopalmitoyl-CoA(4-) + H+ + NADH <=> (S)-3-Hydroxyhexadecanoyl-CoA + NAD+  (cytosol)
   Genes: ERR2221173.contigs.RAST.CDS.1195 and unknown gene

79. 3-hydroxyacyl-CoA dehydrogenase (2-Methylacetoacetyl-CoA), EC 1.1.1.35
   (2S,3S)-3-hydroxy-2-methylbutanoyl-CoA(4-) + NAD+ <=> 2-methylacetoacetyl-CoA(4-) + H+ + NADH  (cytosol)
   Genes: ERR2221173.contigs.RAST.CDS.1195 and unknown gene

80. 3-hydroxyadipyl-CoA dehydrogenase (NADH), EC 1.1.1.35
   (3S)-3-Hydroxyadipyl-CoA + NAD+ => H+ + NADH + 3-Oxoadipyl-CoA  (cytosol)
   Genes: ERR2221173.contigs.RAST.CDS.1195 and unknown gene

81. beta-ketoacyl-ACP synthase, EC 2.3.1.41
   Acetyl-ACP + H+ + Malonyl-[acyl-carrier protein] => acyl carrier protein + Acetoacetyl-ACP + CO2  (cytosol)
   Genes: ERR2221173.contigs.RAST.CDS.1044 and (ERR2221173.contigs.RAST.CDS.1501 or ERR2221173.contigs.RAST.CDS.1049)

82. 3-oxoacyl-[acyl-carrier-protein] reductase (n-C4:0), EC 1.1.1.100
   Acetoacetyl-ACP + H+ + NADPH <=> (3R)-3-Hydroxyacyl-[acyl-carrier protein] + NADP+  (cytosol)
   Genes: ERR2221173.contigs.RAST.CDS.1048 or ERR2221173.contigs.RAST.CDS.1494

83. 3-hydroxyacyl-[acyl-carrier-protein] dehydratase (n-C4:0), EC 4.2.1.59
   (3R)-3-Hydroxyacyl-[acyl-carrier protein] => But-2-enoyl-[acyl-carrier protein] + H2O  (cytosol)

84. enoyl-[acyl-carrier-protein] reductase (NADH) (n-C4:0), EC 1.3.1.9
   But-2-enoyl-[acyl-carrier protein] + H+ + NADH => Butyryl-ACP (n-C4:0ACP) + NAD+  (cytosol)

85. 3-oxoacyl-[acyl-carrier-protein] synthase (n-C6:0), EC 2.3.1.41
   Butyryl-ACP (n-C4:0ACP) + H+ + Malonyl-[acyl-carrier protein] => 3-Oxohexanoyl-[acyl-carrier protein] + acyl carrier protein + CO2  (cytosol)
   Genes: ERR2221173.contigs.RAST.CDS.1044 and (ERR2221173.contigs.RAST.CDS.1049 or ERR2221173.contigs.RAST.CDS.1501)

86. 3-oxoacyl-[acyl-carrier-protein] reductase (n-C6:0), EC 1.1.1.100
   3-Oxohexanoyl-[acyl-carrier protein] + H+ + NADPH <=> (R)-3-Hydroxyhexanoyl-[acyl-carrier protein] + NADP+  (cytosol)
   Genes: ERR2221173.contigs.RAST.CDS.1494 or ERR2221173.contigs.RAST.CDS.1048

87. 3-hydroxyacyl-[acyl-carrier-protein] dehydratase (n-C6:0), EC 4.2.1.59
   (R)-3-Hydroxyhexanoyl-[acyl-carrier protein] => H2O + trans-Hex-2-enoyl-[acyl-carrier protein]  (cytosol)

88. enoyl-[acyl-carrier-protein] reductase (NADH) (n-C6:0), EC 1.3.1.9
   H+ + NADH + trans-Hex-2-enoyl-[acyl-carrier protein] => Hexanoyl-ACP (n-C6:0ACP) + NAD+  (cytosol)

89. 3-oxoacyl-[acyl-carrier-protein] synthase (n-C8:0), EC 2.3.1.41
   H+ + Hexanoyl-ACP (n-C6:0ACP) + Malonyl-[acyl-carrier protein] => 3-Oxooctanoyl-[acyl-carrier protein] + acyl carrier protein + CO2  (cytosol)
   Genes: (ERR2221173.contigs.RAST.CDS.1049 or ERR2221173.contigs.RAST.CDS.1501) and ERR2221173.contigs.RAST.CDS.1044

90. 3-oxoacyl-[acyl-carrier-protein] reductase (n-C8:0), EC 1.1.1.100
   3-Oxooctanoyl-[acyl-carrier protein] + H+ + NADPH <=> (R)-3-Hydroxyoctanoyl-[acyl-carrier protein] + NADP+  (cytosol)
   Genes: ERR2221173.contigs.RAST.CDS.1494 or ERR2221173.contigs.RAST.CDS.1048

91. 3-hydroxyacyl-[acyl-carrier-protein] dehydratase (n-C8:0), EC 4.2.1.59
   (R)-3-Hydroxyoctanoyl-[acyl-carrier protein] => H2O + trans-Oct-2-enoyl-[acyl-carrier protein]  (cytosol)

92. enoyl-[acyl-carrier-protein] reductase (NADH) (n-C8:0), EC 1.3.1.9
   H+ + NADH + trans-Oct-2-enoyl-[acyl-carrier protein] => NAD+ + Octanoyl-ACP (n-C8:0ACP)  (cytosol)

93. 3-oxoacyl-[acyl-carrier-protein] synthase (n-C10:0), EC 2.3.1.41
   H+ + Malonyl-[acyl-carrier protein] + Octanoyl-ACP (n-C8:0ACP) => 3-Oxodecanoyl-[acyl-carrier protein] + acyl carrier protein + CO2  (cytosol)
   Genes: (ERR2221173.contigs.RAST.CDS.1049 or ERR2221173.contigs.RAST.CDS.1501) and ERR2221173.contigs.RAST.CDS.1044

94. 3-oxoacyl-[acyl-carrier-protein] reductase (n-C10:0), EC 1.1.1.100
   3-Oxodecanoyl-[acyl-carrier protein] + H+ + NADPH <=> (R)-3-Hydroxydecanoyl-[acyl-carrier protein] + NADP+  (cytosol)
   Genes: ERR2221173.contigs.RAST.CDS.1048 or ERR2221173.contigs.RAST.CDS.1494

95. 3-hydroxyacyl-[acyl-carrier-protein] dehydratase (n-C10:0), EC 4.2.1.59
   (R)-3-Hydroxydecanoyl-[acyl-carrier protein] => H2O + trans-Dec-2-enoyl-[acyl-carrier protein]  (cytosol)

96. enoyl-[acyl-carrier-protein] reductase (NADH) (n-C10:0), EC 1.3.1.9
   H+ + NADH + trans-Dec-2-enoyl-[acyl-carrier protein] => Decanoyl-ACP (n-C10:0ACP) + NAD+  (cytosol)

97. 3-oxoacyl-[acyl-carrier-protein] synthase (n-C12:0), EC 2.3.1.41
   Decanoyl-ACP (n-C10:0ACP) + H+ + Malonyl-[acyl-carrier protein] => 3-Oxododecanoyl-[acyl-carrier protein] + acyl carrier protein + CO2  (cytosol)
   Genes: (ERR2221173.contigs.RAST.CDS.1049 or ERR2221173.contigs.RAST.CDS.1501) and ERR2221173.contigs.RAST.CDS.1044

98. 3-oxoacyl-[acyl-carrier-protein] reductase (n-C12:0), EC 1.1.1.100
   3-Oxododecanoyl-[acyl-carrier protein] + H+ + NADPH <=> (R)-3-Hydroxydodecanoyl-[acyl-carrier protein] + NADP+  (cytosol)
   Genes: ERR2221173.contigs.RAST.CDS.1494 or ERR2221173.contigs.RAST.CDS.1048

99. 3-hydroxyacyl-[acyl-carrier-protein] dehydratase (n-C12:0), EC 4.2.1.59
   (R)-3-Hydroxydodecanoyl-[acyl-carrier protein] => H2O + trans-Dodec-2-enoyl-[acyl-carrier protein]  (cytosol)

100. enoyl-[acyl-carrier-protein] reductase (NADH) (n-C12:0), EC 1.3.1.9
   H+ + NADH + trans-Dodec-2-enoyl-[acyl-carrier protein] => Dodecanoyl-ACP (n-C12:0ACP) + NAD+  (cytosol)

101. 3-oxoacyl-[acyl-carrier-protein] synthase (n-C14:0), EC 2.3.1.41
   Dodecanoyl-ACP (n-C12:0ACP) + H+ + Malonyl-[acyl-carrier protein] => 3-Oxotetradecanoyl-[acyl-carrier protein] + acyl carrier protein + CO2  (cytosol)
   Genes: ERR2221173.contigs.RAST.CDS.1044 and (ERR2221173.contigs.RAST.CDS.1049 or ERR2221173.contigs.RAST.CDS.1501)

102. 3-oxoacyl-[acyl-carrier-protein] reductase (n-C14:0), EC 1.1.1.100
   3-Oxotetradecanoyl-[acyl-carrier protein] + H+ + NADPH <=> (R)-3-Hydroxytetradecanoyl-[acyl-carrier protein] + NADP+  (cytosol)
   Genes: ERR2221173.contigs.RAST.CDS.1494 or ERR2221173.contigs.RAST.CDS.1048

103. 3-hydroxyacyl-[acyl-carrier-protein] dehydratase (n-C14:0), EC 4.2.1.59
   (R)-3-Hydroxytetradecanoyl-[acyl-carrier protein] => H2O + trans-Tetradec-2-enoyl-[acyl-carrier protein]  (cytosol)

104. enoyl-[acyl-carrier-protein] reductase (NADH) (n-C14:0), EC 1.3.1.9
   H+ + NADH + trans-Tetradec-2-enoyl-[acyl-carrier protein] => Myristoyl-ACP (n-C14:0ACP) + NAD+  (cytosol)

105. 3-oxoacyl-[acyl-carrier-protein] synthase (n-C16:0), EC 2.3.1.41
   H+ + Malonyl-[acyl-carrier protein] + Myristoyl-ACP (n-C14:0ACP) => 3-Oxohexadecanoyl-[acyl-carrier protein] + acyl carrier protein + CO2  (cytosol)
   Genes: (ERR2221173.contigs.RAST.CDS.1049 or ERR2221173.contigs.RAST.CDS.1501) and ERR2221173.contigs.RAST.CDS.1044

106. 3-oxoacyl-[acyl-carrier-protein] reductase (n-C16:0), EC 1.1.1.100
   3-Oxohexadecanoyl-[acyl-carrier protein] + H+ + NADPH <=> R-3-hydroxypalmitoyl-[acyl-carrier protein] + NADP+  (cytosol)
   Genes: ERR2221173.contigs.RAST.CDS.1048 or ERR2221173.contigs.RAST.CDS.1494

107. 3-hydroxyacyl-[acyl-carrier-protein] dehydratase (n-C16:0), EC 4.2.1.59
   R-3-hydroxypalmitoyl-[acyl-carrier protein] => H2O + trans-Hexadec-2-enoyl-[acyl-carrier protein]  (cytosol)

108. enoyl-[acyl-carrier-protein] reductase (NADH) (n-C16:0), EC 1.3.1.9
   H+ + NADH + trans-Hexadec-2-enoyl-[acyl-carrier protein] => NAD+ + Palmitoyl-ACP (n-C16:0ACP)  (cytosol)

109. 3-oxoacyl-[acyl-carrier-protein] synthase (n-C18:0), EC 2.3.1.41
   H+ + Malonyl-[acyl-carrier protein] + Palmitoyl-ACP (n-C16:0ACP) => 3-Oxooctadecanoyl-[acyl-carrier protein] + acyl carrier protein + CO2  (cytosol)
   Genes: (ERR2221173.contigs.RAST.CDS.1049 or ERR2221173.contigs.RAST.CDS.1501) and ERR2221173.contigs.RAST.CDS.1044

110. 3-oxoacyl-[acyl-carrier-protein] reductase (n-C18:0), EC 1.1.1.100
   3-Oxooctadecanoyl-[acyl-carrier protein] + H+ + NADPH <=> (R)-3-Hydroxyoctadecanoyl-[acyl-carrier protein] + NADP+  (cytosol)
   Genes: ERR2221173.contigs.RAST.CDS.1048 or ERR2221173.contigs.RAST.CDS.1494

111. 3-hydroxyacyl-[acyl-carrier-protein] dehydratase (n-C18:0), EC 4.2.1.59
   (R)-3-Hydroxyoctadecanoyl-[acyl-carrier protein] => H2O + trans-octadec-2-enoyl-[acyl-carrier protein]  (cytosol)

112. enoyl-[acyl-carrier-protein] reductase (NADH) (n-C18:0), EC 1.3.1.9
   H+ + NADH + trans-octadec-2-enoyl-[acyl-carrier protein] => NAD+ + Octadecanoyl-ACP (n-C18:0ACP)  (cytosol)

Genes: ERR2221173.contigs.RAST.CDS.1048, ERR2221173.contigs.RAST.CDS.1494, ERR2221173.contigs.RAST.CDS.1049, ERR2221173.contigs.RAST.CDS.1501, ERR2221173.contigs.RAST.CDS.1044, ERR2221173.contigs.RAST.CDS.738, ERR2221173.contigs.RAST.CDS.1195

Subsystem: Fatty acid synthesis